MapMan bin: Photosynthesis > photophosphorylation > photosystem II > PS-II complex > reaction center complex
Species: Glycine max
Database: MapMan bin assignment (PLAZA 5.0)
Identifier: 1.1.1.2.1
Parent bin: Photosynthesis > photophosphorylation > photosystem II > PS-II complex
Child terms with annotated genes: Photosynthesis > photophosphorylation > photosystem II > PS-II complex > reaction center complex > cytochrome b559 heterodimer (2); Photosynthesis > photophosphorylation > photosystem II > PS-II complex > reaction center complex > component PsbI (1)

Photosynthesis > photophosphorylation > photosystem II > PS-II complex > reaction center complex > cytochrome b559 heterodimer (2):
Glyma.12G232700, Glyma.15G238700

Photosynthesis > photophosphorylation > photosystem II > PS-II complex > reaction center complex > component PsbI (1):
- Glyma.11G168010
